Malonyl-CoA biosynthesis in Jannaschia faecimaris

Class: Lipid metabolism. Proteins placed by automatic annotation (unreviewed entries).

Sub-pathway: malonyl-CoA from acetyl-CoA
Step 1 of 1: biotin carboxylase (EC 6.3.4.14). Genes: SAMN05444004_10824 (A0A1H3R9U6)
  N(6)-biotinyl-L-lysyl-[protein] + hydrogencarbonate + ATP = N(6)-carboxybiotinyl-L-lysyl-[protein] + ADP + phosphate + H(+) [RHEA:13501]
Step 1 of 1: acetyl-CoA carboxytransferase (EC 2.1.3.15). Genes: accD (SAMN05444004_101194, A0A1H3J4D0), accA (SAMN05444004_102146, A0A1H3LCT8)
  N(6)-carboxybiotinyl-L-lysyl-[protein] + acetyl-CoA = N(6)-biotinyl-L-lysyl-[protein] + malonyl-CoA [RHEA:54728]
